Polypeptide chain elongation in Streptococcus hyointestinalis

Class: Protein biosynthesis. Proteins placed by automatic annotation (unreviewed entries).

Other members. Genes: efp (NCTC12224_02447, A0A380KFS0)
